Thiamine metabolism - Neobacillus drentensis
KEGG pathway ndt00730
Organism: Neobacillus drentensis (Prokaryotes > Bacteria > Bacilli > Neobacillus)
Projected from a reference pathway through KEGG orthologs, so not all of it need apply to this organism.
Class: Metabolism > Metabolism of cofactors and vitamins

Thiamine salvage pathway, HMP/HET => TMP (module M00899, complete in this genome):
Step 1: 5-(2-Hydroxyethyl)-4-methylthiazole => 4-Methyl-5-(2-phosphooxyethyl)thiazole. ATP + 5-(2-Hydroxyethyl)-4-methylthiazole <=> ADP + 4-Methyl-5-(2-phosphooxyethyl)thiazole (R04448, EC 2.7.1.50). Catalysed by hydroxyethylthiazole kinase: thiM (L1999_12005).
Step 2: New starting compound: 4-Amino-5-hydroxymethyl-2-methylpyrimidine => 4-Amino-2-methyl-5-(phosphooxymethyl)pyrimidine. ATP + 4-Amino-5-hydroxymethyl-2-methylpyrimidine <=> ADP + 4-Amino-2-methyl-5-(phosphooxymethyl)pyrimidine (R03471, EC 2.7.1.49). Catalysed by hydroxymethylpyrimidine/phosphomethylpyrimidine kinase: thiD (L1999_12010).
Step 3: 4-Amino-2-methyl-5-(phosphooxymethyl)pyrimidine => 4-Amino-5-hydroxymethyl-2-methylpyrimidine diphosphate. ATP + 4-Amino-2-methyl-5-(phosphooxymethyl)pyrimidine <=> ADP + 4-Amino-5-hydroxymethyl-2-methylpyrimidine diphosphate (R04509, EC 2.7.4.7). Catalysed by hydroxymethylpyrimidine/phosphomethylpyrimidine kinase: thiD.
Step 4: 4-Amino-5-hydroxymethyl-2-methylpyrimidine diphosphate + 4-Methyl-5-(2-phosphooxyethyl)thiazole => Thiamin monophosphate. 4-Amino-5-hydroxymethyl-2-methylpyrimidine diphosphate + 4-Methyl-5-(2-phosphooxyethyl)thiazole <=> Diphosphate + Thiamin monophosphate (R03223, EC 2.5.1.3). Catalysed by thiamine-phosphate pyrophosphorylase: thiE (L1999_12015).

Thiamine biosynthesis, prokaryotes, AIR (+ DXP/glycine) => TMP/TPP (module M00895, partly present):
Step 1: Sulfur-carrier protein => Adenylyl-[sulfur-carrier protein]. Sulfur-carrier protein + ATP <=> Adenylyl-[sulfur-carrier protein] + Diphosphate (R07459, EC 2.7.7.73). Catalysed by sulfur carrier protein ThiS adenylyltransferase: L1999_10440, L1999_28800.
Step 2: Adenylyl-[sulfur-carrier protein] => Thiocarboxy-[sulfur-carrier protein]. [Enzyme]-S-sulfanylcysteine + Adenylyl-[sulfur-carrier protein] + Reduced acceptor <=> AMP + Thiocarboxy-[sulfur-carrier protein] + [Enzyme]-cysteine + Acceptor (R07461, EC 2.8.1.4). Catalysed by tRNA uracil 4-sulfurtransferase: thiI (L1999_23210).
Step 3: New starting compound: Glycine => Iminoglycine. Glycine + Oxygen <=> Iminoglycine + Hydrogen peroxide (R07463, EC 1.4.3.19). Catalysed by glycine oxidase: thiO (L1999_10455).
Step 4: 1-Deoxy-D-xylulose 5-phosphate + Iminoglycine + Thiocarboxy-[sulfur-carrier protein] => 2-[(2R,5Z)-2-Carboxy-4-methylthiazol-5(2H)-ylidene]ethyl phosphate. 1-Deoxy-D-xylulose 5-phosphate + Iminoglycine + Thiocarboxy-[sulfur-carrier protein] <=> 2-[(2R,5Z)-2-Carboxy-4-methylthiazol-5(2H)-ylidene]ethyl phosphate + Sulfur-carrier protein + 2 H2O (R10247, EC 2.8.1.10). Catalysed by thiazole synthase: L1999_10445.
Step 5: 2-[(2R,5Z)-2-Carboxy-4-methylthiazol-5(2H)-ylidene]ethyl phosphate <=> 2-(2-Carboxy-4-methylthiazol-5-yl)ethyl phosphate (R09977, EC 5.3.99.10). Catalysed by thiazole tautomerase (transcriptional regulator TenI): L1999_10460.
Step 6: New starting compound: Aminoimidazole ribotide => 4-Amino-2-methyl-5-(phosphooxymethyl)pyrimidine. Aminoimidazole ribotide + S-Adenosyl-L-methionine <=> 4-Amino-2-methyl-5-(phosphooxymethyl)pyrimidine + 5'-Deoxyadenosine + L-Methionine + Formate + CO (R03472, EC 4.1.99.17). Catalysed by phosphomethylpyrimidine synthase: thiC (L1999_12320).
Step 7: 4-Amino-2-methyl-5-(phosphooxymethyl)pyrimidine => 4-Amino-5-hydroxymethyl-2-methylpyrimidine diphosphate. Reaction R04509 (thiD), as in step 3 of module M00899.
Step 8: 4-Amino-5-hydroxymethyl-2-methylpyrimidine diphosphate + 2-(2-Carboxy-4-methylthiazol-5-yl)ethyl phosphate => Thiamin monophosphate. 4-Amino-5-hydroxymethyl-2-methylpyrimidine diphosphate + 2-(2-Carboxy-4-methylthiazol-5-yl)ethyl phosphate <=> Thiamin monophosphate + Diphosphate + CO2 (R10712, EC 2.5.1.3). Catalysed by thiamine-phosphate pyrophosphorylase: thiE.
Step 9: Thiamin monophosphate => Thiamin diphosphate. Reaction R00617. No gene is listed for this step.

Further reactions:
  Thiamin monophosphate => Thiamine. Thiamin monophosphate + H2O <=> Thiamine + Orthophosphate (R02135, EC 3.1.3.100). Catalysed by ribosome biogenesis GTPase / thiamine phosphate phosphatase: rsgA (L1999_08470).
  Thiamine => Thiamin diphosphate. ATP + Thiamine <=> AMP + Thiamin diphosphate (R00619, EC 2.7.6.2). Catalysed by thiamine pyrophosphokinase: L1999_08475.
  Thiamin diphosphate => Thiamin monophosphate. Thiamin diphosphate + H2O <=> Thiamin monophosphate + Orthophosphate (R00615, EC 3.6.1.-). Catalysed by ribosome biogenesis GTPase / thiamine phosphate phosphatase: rsgA.
  Thiamin diphosphate => Thiamin triphosphate. Thiamin diphosphate + ADP <=> Thiamin triphosphate + AMP (R11319, EC 2.7.4.3). Catalysed by adenylate kinase: L1999_00785.
  Thiamine => 4-Amino-5-hydroxymethyl-2-methylpyrimidine + 5-(2-Hydroxyethyl)-4-methylthiazole. Thiamine + H2O <=> 4-Amino-5-hydroxymethyl-2-methylpyrimidine + 5-(2-Hydroxyethyl)-4-methylthiazole + H+ (R02133, EC 3.5.99.2). Catalysed by thiaminase (transcriptional activator TenA): tenA (L1999_12030).
  N-Formyl-4-amino-5-aminomethyl-2-methylpyrimidine => 4-Amino-5-aminomethyl-2-methylpyrimidine. N-Formyl-4-amino-5-aminomethyl-2-methylpyrimidine + H2O <=> 4-Amino-5-aminomethyl-2-methylpyrimidine + Formate (R11313, EC 3.5.1.-). Catalysed by formylaminopyrimidine deformylase: L1999_12025.
  4-Amino-5-aminomethyl-2-methylpyrimidine => 4-Amino-5-hydroxymethyl-2-methylpyrimidine. 4-Amino-5-aminomethyl-2-methylpyrimidine + H2O <=> 4-Amino-5-hydroxymethyl-2-methylpyrimidine + Ammonia (R09993, EC 3.5.99.2). Catalysed by thiaminase (transcriptional activator TenA): tenA.
  D-Glyceraldehyde 3-phosphate + Pyruvate => 1-Deoxy-D-xylulose 5-phosphate. Pyruvate + D-Glyceraldehyde 3-phosphate <=> 1-Deoxy-D-xylulose 5-phosphate + CO2 (R05636, EC 2.2.1.7). Catalysed by 1-deoxy-D-xylulose-5-phosphate synthase: dxs (L1999_21215).
  [Enzyme]-cysteine + L-Cysteine => [Enzyme]-S-sulfanylcysteine. [Enzyme]-cysteine + L-Cysteine <=> [Enzyme]-S-sulfanylcysteine + L-Alanine (R07460, EC 2.8.1.7). Catalysed by cysteine desulfurase: L1999_14205, L1999_18365, L1999_22225, L1999_22385, L1999_23215.

Modules complete in this genome:
  Thiamine salvage pathway, HMP/HET => TMP (M00899)
